A KEGG organism pathway
Organism: Blastococcus brunescens (Prokaryotes > Bacteria > Actinomycetota > Blastococcus)
Projected from a reference pathway through KEGG orthologs, so not all of it need apply to this organism.

## Reactions
UDP-N-acetyl-alpha-D-glucosamine => UDP-N-acetyl-3-(1-carboxyvinyl)-D-glucosamine. Phosphoenolpyruvate + UDP-N-acetyl-alpha-D-glucosamine <=> UDP-N-acetyl-3-(1-carboxyvinyl)-D-glucosamine + Orthophosphate (R00660, EC 2.5.1.7). Catalysed by UDP-N-acetylglucosamine 1-carboxyvinyltransferase: U6N30_12710.
UDP-N-acetyl-3-(1-carboxyvinyl)-D-glucosamine => UDP-N-acetylmuramate. UDP-N-acetylmuramate + NAD+ <=> UDP-N-acetyl-3-(1-carboxyvinyl)-D-glucosamine + NADH + H+ (R03191, EC 1.3.1.98). Catalysed by UDP-N-acetylmuramate dehydrogenase: U6N30_25995.
UDPMurNAc(oyl-L-Ala-D-gamma-Glu-L-Lys-D-Ala-D-Ala) + di-trans,poly-cis-Undecaprenyl phosphate => MurAc(oyl-L-Ala-D-gamma-Glu-L-Lys-D-Ala-D-Ala)-diphospho-undecaprenol. UDPMurNAc(oyl-L-Ala-D-gamma-Glu-L-Lys-D-Ala-D-Ala) + di-trans,poly-cis-Undecaprenyl phosphate <=> UMP + MurAc(oyl-L-Ala-D-gamma-Glu-L-Lys-D-Ala-D-Ala)-diphospho-undecaprenol (R05629, EC 2.7.8.13). Catalysed by phospho-N-acetylmuramoyl-pentapeptide-transferase: U6N30_11485.
UDP-N-acetylmuramoyl-L-alanyl-D-glutamate => UDP-N-acetylmuramoyl-L-alanyl-gamma-D-glutamyl-meso-2,6-diaminopimelate. ATP + UDP-N-acetylmuramoyl-L-alanyl-D-glutamate + meso-2,6-Diaminoheptanedioate <=> ADP + Orthophosphate + UDP-N-acetylmuramoyl-L-alanyl-gamma-D-glutamyl-meso-2,6-diaminopimelate (R02788, EC 6.3.2.13). Catalysed by UDP-N-acetylmuramoyl-L-alanyl-D-glutamate--2,6-diaminopimelate ligase: U6N30_11445.
UDP-N-acetylmuramoyl-L-alanyl-D-glutamyl-6-carboxy-L-lysyl-D-alanyl-D-alanine + di-trans,poly-cis-Undecaprenyl phosphate => Undecaprenyl-diphospho-N-acetylmuramoyl-L-alanyl-D-glutamyl-meso-2,6-diaminopimeloyl-D-alanyl-D-alanine. UDP-N-acetylmuramoyl-L-alanyl-D-glutamyl-6-carboxy-L-lysyl-D-alanyl-D-alanine + di-trans,poly-cis-Undecaprenyl phosphate <=> UMP + Undecaprenyl-diphospho-N-acetylmuramoyl-L-alanyl-D-glutamyl-meso-2,6-diaminopimeloyl-D-alanyl-D-alanine (R05630, EC 2.7.8.13). Catalysed by phospho-N-acetylmuramoyl-pentapeptide-transferase: U6N30_11485.
UDP-N-acetylmuramoyl-L-alanine => UDP-N-acetyl-alpha-D-muramoyl-L-alanyl-L-glutamate. ATP + UDP-N-acetylmuramoyl-L-alanine + L-Glutamate <=> ADP + Orthophosphate + UDP-N-acetyl-alpha-D-muramoyl-L-alanyl-L-glutamate (R12272, EC 6.3.2.53). Catalysed by UDP-N-acetylmuramoyl-L-alanine---L-glutamate ligase: murD (U6N30_15860).
UDP-N-acetyl-alpha-D-muramoyl-L-alanyl-L-glutamate => UDP-N-acetylmuramoyl-L-alanyl-D-glutamate. ATP + UDP-N-acetyl-alpha-D-muramoyl-L-alanyl-L-glutamate + H2O <=> AMP + Diphosphate + UDP-N-acetylmuramoyl-L-alanyl-D-glutamate (R12271, EC 5.1.1.23). Catalysed by UDP-N-acetyl-alpha-D-muramoyl-L-alanyl-L-glutamate epimerase: U6N30_15855.
UDP-N-acetyl-3-(1-carboxyvinyl)-D-glucosamine => UDP-N-acetylmuramate. UDP-N-acetylmuramate + NADP+ <=> UDP-N-acetyl-3-(1-carboxyvinyl)-D-glucosamine + NADPH + H+ (R03192, EC 1.3.1.98). Catalysed by UDP-N-acetylmuramate dehydrogenase: U6N30_25995.
di-trans,poly-cis-Undecaprenyl diphosphate => di-trans,poly-cis-Undecaprenyl phosphate. di-trans,poly-cis-Undecaprenyl diphosphate + H2O <=> di-trans,poly-cis-Undecaprenyl phosphate + Orthophosphate (R05627, EC 3.6.1.27). Catalysed by undecaprenyl-diphosphatase: U6N30_14225.

## Other genes on the map
U6N30_19260: transglycosylase domain-containing protein [K03814; EC 2.4.99.28]
ftsW (U6N30_11495): putative lipid II flippase FtsW [K03588; EC 2.4.99.28]
U6N30_30140: penicillin-binding protein 2 [K05364]

This pathway is Peptidoglycan biosynthesis - Blastococcus brunescens.
KEGG pathway bbrg00550
Class: Metabolism > Glycan biosynthesis and metabolism
